Path2Models BMID000000141765: Lipoic acid metabolism
Organism: Pseudoalteromonas sp. (strain SM9913)
4 reactions and 2 genes.
The model assigns no subsystems; reactions are grouped by the KEGG pathway of their KEGG reaction, so a group may be only a fragment of its pathway. Arrows are two-way because the pipeline did not curate directions.

reaction | equation | compartment | EC | gene rule | PMID
MNXR60506_i: protein N6-(octanoyl)lysine:sulfur sulfurtransferase | 2 5'-deoxyadenosine + 2 L-methionine zwitterion + a [lipoyl-carrier protein] N6-lipoyl-L-lysine ⇌ 2 S-adenosyl-L-methionine + Protein N6-(octanoyl)lysine + 2 a sulfur acceptor | intracellular | 2.8.1.8 | PSM_A2007 | -
MNXR48828_i: octanoyl-[acp]:protein N6-octanoyltransferase | apoprotein + octanoyl-[acyl-carrier protein] ⇌ Protein N6-(octanoyl)lysine + holo-[acyl-carrier protein] | intracellular | 2.3.1.181 | PSM_A2006 | -
MNXR60508_i: lipoyl-[acp]:protein N6-lipoyltransferase | holo-[acyl-carrier protein] + a [lipoyl-carrier protein] N6-lipoyl-L-lysine ⇌ Lipoyl-[acp] + apoprotein | intracellular | 2.3.1.181 | PSM_A2006 | -
MNXR60507_i: octanoyl-[acp]:sulfur sulfurtransferase | 2 5'-deoxyadenosine + 2 L-methionine zwitterion + Lipoyl-[acp] ⇌ 2 S-adenosyl-L-methionine + 2 a sulfur acceptor + octanoyl-[acyl-carrier protein] | intracellular | 2.8.1.8 | PSM_A2007 | -

Genes: PSM_A2007, PSM_A2006